MapMan bin: Protein homeostasis > ubiquitin-proteasome system > ubiquitin-fold protein deconjugation
Species: Medicago truncatula
Database: MapMan bin assignment (PLAZA 5.0)
Identifier: 19.2.3
Parent bin: Protein homeostasis > ubiquitin-proteasome system
Child terms with annotated genes: Protein homeostasis > ubiquitin-proteasome system > ubiquitin-fold protein deconjugation > ubiquitin deconjugation (43); Protein homeostasis > ubiquitin-proteasome system > ubiquitin-fold protein deconjugation > SUMO deconjugation (9); Protein homeostasis > ubiquitin-proteasome system > ubiquitin-fold protein deconjugation > RUB deconjugation (17); Protein homeostasis > ubiquitin-proteasome system > ubiquitin-fold protein deconjugation > UFM deconjugation (1)

Protein homeostasis > ubiquitin-proteasome system > ubiquitin-fold protein deconjugation > ubiquitin deconjugation (43):
Medtr1g010040, Medtr1g014260, Medtr1g014680, Medtr1g041240, Medtr1g052380, Medtr1g052405, Medtr1g063900, Medtr1g077980, Medtr1g078300, Medtr1g094650, Medtr1g492730, Medtr2g011420, Medtr2g060050, Medtr2g070390, Medtr2g071620, Medtr2g086780, Medtr2g087710, Medtr3g026360, Medtr3g079840, Medtr3g081150, Medtr3g083600, Medtr3g085620, Medtr3g087140, Medtr3g108660, Medtr3g437080,
Medtr4g014750, Medtr4g050580, Medtr4g094860, Medtr4g100360, Medtr4g104580, Medtr4g115880, Medtr4g130940, Medtr5g032380, Medtr5g066000, Medtr5g086700, Medtr5g092720, Medtr6g033065, Medtr7g088760, Medtr7g106570, Medtr7g108240, Medtr8g015660, Medtr8g090190, Medtr8g092350

Protein homeostasis > ubiquitin-proteasome system > ubiquitin-fold protein deconjugation > SUMO deconjugation (9):
Medtr3g075090, Medtr4g119970, Medtr2g436660, Medtr7g058510, Medtr5g066230, Medtr2g009580, Medtr8g064470, Medtr5g066240, Medtr3g100390

Protein homeostasis > ubiquitin-proteasome system > ubiquitin-fold protein deconjugation > RUB deconjugation (17):
Medtr0153s0020, Medtr0153s0030, Medtr0153s0060, Medtr0173s0030, Medtr1g078300, Medtr2g007840, Medtr2g007855, Medtr3g009270, Medtr3g108790, Medtr4g061080, Medtr4g100360, Medtr6g023350, Medtr6g025300, Medtr7g076160, Medtr7g081735, Medtr7g087530, Medtr8g432630

Protein homeostasis > ubiquitin-proteasome system > ubiquitin-fold protein deconjugation > UFM deconjugation (1):
- Medtr3g075250
